1-deoxy-D-xylulose 5-phosphate biosynthesis in Sphaerotilus montanus

Class: Metabolic intermediate biosynthesis. Proteins placed by automatic annotation (unreviewed entries).

Sub-pathway: 1-deoxy-D-xylulose 5-phosphate from D-glyceraldehyde 3-phosphate and pyruvate
Step 1 of 1: 1-deoxy-D-xylulose-5-phosphate synthase (EC 2.2.1.7). Genes: dxs (BDD16_002426, A0A7Y9R1G9)
  D-glyceraldehyde 3-phosphate + pyruvate + H(+) = 1-deoxy-D-xylulose 5-phosphate + CO2 [RHEA:12605]
